EMBL GEMs Treponema phagedenis 4A: Anaplerotic Reactions
Organism: Treponema phagedenis 4A
3 reactions and 4 genes.
The model file names no subsystems; reactions are grouped by the subsystem or pathway that their identifiers have in BiGG, VMH, KEGG or MetaCyc, so a group may be only a fragment of its pathway.

1. Inorganic diphosphatase, EC 3.6.1.1
   H2O + Diphosphate -> H+ + 2 Phosphate  (cytosol)
   Genes: WP_002698511.1 or surE [WP_002700450_1] or mazG [WP_024752888_1]

2. Inorganic triphosphatase, EC 3.6.1.25
   H2O + Inorganic triphosphate -> H+ + Phosphate + Diphosphate  (cytosol)
   Genes: WP_002698511.1 or surE [WP_002700450_1]

3. Phosphoenolpyruvate carboxykinase, EC 4.1.1.49
   ATP + Oxaloacetate -> ADP + CO2 + Phosphoenolpyruvate  (cytosol)
   Genes: FUT79_RS02580 [WP_002694756_1]

Genes: WP_002698511.1, surE, mazG, FUT79_RS02580